EMBL GEMs Oribacterium parvum ACB1: PHAs Metabolism
Organism: Oribacterium parvum ACB1
4 reactions.
The model file names no subsystems; reactions are grouped by the subsystem or pathway that their identifiers have in BiGG, VMH, KEGG or MetaCyc, so a group may be only a fragment of its pathway.

- (R)-3-Hydroxytetradecanoyl-[acyl-carrier protein] + CoA <-> Acyl carrier protein + (R)-3-hydroxytetradecanoyl-coa in the cytosol. 3 Hydroxyacyl ACPCoA Transacylase, no gene assigned.
- (R)-3-Hydroxyhexanoyl-[acyl-carrier protein] + CoA <-> Acyl carrier protein + (R)-Hydroxyhexanoyl-CoA in the cytosol. 3 Hydroxyacyl ACPCoA Transacylase, no gene assigned.
- 3-Oxohexanoyl-CoA + H+ + NADPH <-> NADP+ + (R)-Hydroxyhexanoyl-CoA in the cytosol. 3R  3 Hydroxyacyl CoANADP oxidoreductase (EC 1.1.1.36), no gene assigned.
- 3-Oxotetradecanoyl-CoA + H+ + NADPH <-> NADP+ + (R)-3-hydroxytetradecanoyl-coa in the cytosol. 3R  3 Hydroxyacyl CoANADP oxidoreductase (EC 1.1.1.36), no gene assigned.